L-methionine biosynthesis via de novo pathway in Allomyces macrogynus ATCC 38327

Class: Amino-acid biosynthesis. Proteins placed by automatic annotation (unreviewed entries).

Sub-pathway: L-homoserine from L-aspartate
Step 3 of 3: homoserine dehydrogenase (EC 1.1.1.3). Genes: AMAG_07834 (A0A0L0SJH2), AMAG_09657 (A0A0L0SSW4)
  L-homoserine + NADP(+) = L-aspartate 4-semialdehyde + NADPH + H(+) [RHEA:15761]

Sub-pathway: L-methionine from L-homocysteine (MetH route)
Step 1 of 1: methionine synthase (EC 2.1.1.13). Genes: AMAG_06462 (A0A0L0SGS6), AMAG_15495 (A0A0L0T7F3)
  (6S)-5-methyl-5,6,7,8-tetrahydrofolate + L-homocysteine = (6S)-5,6,7,8-tetrahydrofolate + L-methionine [RHEA:11172]

Not placed at a step:
Other members. Genes: AMAG_06003 (A0A0L0SDW8), AMAG_06474 (A0A0L0SGM5), AMAG_09377 (A0A0L0SPA4), AMAG_15489 (A0A0L0T7E8)
